Organism: Domibacillus aminovorans. Proteins placed by automatic annotation (unreviewed entries).

Sub-pathway: L-serine from 3-phospho-D-glycerate
Step 1 of 3: phosphoglycerate dehydrogenase (EC 1.1.1.95); 2-oxoglutarate reductase (EC 1.1.1.399). Genes: AWH49_05105 (A0A177L2P5)
  (2R)-3-phosphoglycerate + NAD(+) = 3-phosphooxypyruvate + NADH + H(+) [RHEA:12641]
  (R)-2-hydroxyglutarate + NAD(+) = 2-oxoglutarate + NADH + H(+) [RHEA:49612]
Step 2 of 3: phosphoserine transaminase (EC 2.6.1.52). Genes: serC (AWH49_05100, A0A177L063)
  O-phospho-L-serine + 2-oxoglutarate = 3-phosphooxypyruvate + L-glutamate [RHEA:14329]
  4-(phosphooxy)-L-threonine + 2-oxoglutarate = (R)-3-hydroxy-2-oxo-4-phosphooxybutanoate + L-glutamate [RHEA:16573]

Pathway: L-serine biosynthesis (amino-acid biosynthesis) in Domibacillus aminovorans.
